A KEGG organism pathway
Organism: Nicotiana attenuata (coyote tobacco) (Eukaryotes > Plants > Eudicots > Nightshade family)
The steps and any description are KEGG's general ones. This genome's genes are matched to them by orthology.

Reactions:
* 5-Carboxy-2-pentenoyl-CoA => (3S)-3-Hydroxyadipyl-CoA. 5-Carboxy-2-pentenoyl-CoA + H2O <=> (3S)-3-Hydroxyadipyl-CoA (R06942, EC 4.2.1.17). Catalysed by enoyl-CoA hydratase: 109210931.
* (3S)-3-Hydroxyadipyl-CoA => 3-Oxoadipyl-CoA. (3S)-3-Hydroxyadipyl-CoA + NAD+ <=> 3-Oxoadipyl-CoA + NADH + H+ (R06941, EC 1.1.1.157). Catalysed by 3-hydroxybutyryl-CoA dehydrogenase: 109228906.
* Phenyllactate <=> Phenylpyruvate. Phenyllactate + NAD+ <=> Phenylpyruvate + NADH + H+ (R01370, EC 1.1.1.237). Catalysed by hydroxyphenylpyruvate reductase: 109224021.
* Phenylpyruvate <=> L-Phenylalanine. L-Phenylalanine + 2-Oxoglutarate <=> Phenylpyruvate + L-Glutamate (R00694, EC 2.6.1.1, 2.6.1.5, 2.6.1.9). Catalysed by aspartate aminotransferase, chloroplastic: 109214188; tyrosine aminotransferase: 109239085, 109230869, 109227275, 109227276, 109223541, 109240631, 109221888; histidinol-phosphate aminotransferase: 109219117, 109243340; aspartate aminotransferase, cytoplasmic: 109234188, 109241053; aspartate aminotransferase, mitochondrial: 109225049, 109233753; bifunctional aspartate aminotransferase and glutamate/aspartate-prephenate aminotransferase: 109237300.
* Phenylpyruvate => 2-Hydroxyphenylacetate. Phenylpyruvate + Oxygen <=> 2-Hydroxyphenylacetate + CO2 (R01372, EC 1.13.11.27). Catalysed by 4-hydroxyphenylpyruvate dioxygenase: 109229615.
* Phenylpyruvate <=> 2-Hydroxy-3-phenylpropenoate (R01378, EC 5.3.2.1). Catalysed by phenylpyruvate tautomerase: 109228691, 109233313, 109233400, 109235695.
* 2-Phenylacetamide => Phenylacetic acid. 2-Phenylacetamide + H2O <=> Phenylacetic acid + Ammonia (R02540, EC 3.5.1.4). Catalysed by amidase: 109239193, 109216016, 109213168, 109223447, 109212894.
* L-Phenylalanine => trans-Cinnamate. L-Phenylalanine <=> trans-Cinnamate + Ammonia (R00697, EC 4.3.1.24). Catalysed by phenylalanine ammonia-lyase: 109233353, 109231224, 109209019, 109212354.
* L-Phenylalanine => Phenethylamine. L-Phenylalanine <=> Phenethylamine + CO2 (R00699, EC 4.1.1.28, 4.1.1.53). Catalysed by aromatic-L-amino-acid/L-tryptophan decarboxylase: 109241436, 109207292; phenylalanine decarboxylase: 109234461, 109206779, 109206798, 109219573, 109239718, 109221082, 109231394.
* Phenethylamine <=> Phenylacetaldehyde. Phenethylamine + Oxygen + H2O <=> Phenylacetaldehyde + Ammonia + Hydrogen peroxide (R02613, EC 1.4.3.21). Catalysed by primary-amine oxidase: 109235307, 109235577, 109209051, 109234075, 109215305, 109243253, 109222198.
* L-Phenylalanine => Phenylacetaldehyde. L-Phenylalanine + Oxygen + H2O <=> Phenylacetaldehyde + CO2 + Ammonia + Hydrogen peroxide (R11918, EC 4.1.1.109). Catalysed by phenylacetaldehyde synthase: 109238484.
* Phenyllactate <=> Phenylpyruvate. Phenyllactate + NADP+ <=> Phenylpyruvate + NADPH + H+ (R01371, EC 1.1.1.237). Catalysed by hydroxyphenylpyruvate reductase: 109224021.

The pathway described above: Phenylalanine metabolism - Nicotiana attenuata (coyote tobacco)
KEGG pathway nau00360
Class: Metabolism > Amino acid metabolism
